Pathway: Fatty acid degradation - Chromobacterium rhizoryzae
KEGG pathway crz00071
Organism: Chromobacterium rhizoryzae (Prokaryotes > Bacteria > Betaproteobacteria > Chromobacterium)
Derived from the reference map by orthology, which does not show that the pathway is active here.
Class: Metabolism > Lipid metabolism

## beta-Oxidation (module M00087, complete in this genome)
1. Palmitoyl-CoA => trans-Hexadec-2-enoyl-CoA. Palmitoyl-CoA + FAD <=> trans-Hexadec-2-enoyl-CoA + FADH2 (R01279, EC 1.3.8.7, 1.3.99.-). Catalysed by acyl-CoA dehydrogenase: D1345_16325; acyl-CoA dehydrogenase: D1345_11830.
2. trans-Hexadec-2-enoyl-CoA <=> (S)-3-Hydroxyhexadecanoyl-CoA. (S)-3-Hydroxyhexadecanoyl-CoA <=> trans-Hexadec-2-enoyl-CoA + H2O (R04738, EC 4.2.1.17). Catalysed by enoyl-CoA hydratase: D1345_20080.
3. (S)-3-Hydroxyhexadecanoyl-CoA <=> 3-Oxopalmitoyl-CoA. (S)-3-Hydroxyhexadecanoyl-CoA + NAD+ <=> 3-Oxopalmitoyl-CoA + NADH + H+ (R04737, EC 1.1.1.35). Catalysed by 3-hydroxyacyl-CoA dehydrogenase: D1345_11815.
4. 3-Oxopalmitoyl-CoA <=> Tetradecanoyl-CoA + Acetyl-CoA. Tetradecanoyl-CoA + Acetyl-CoA <=> CoA + 3-Oxopalmitoyl-CoA (R03991, EC 2.3.1.16). Catalysed by acetyl-CoA acyltransferase: D1345_11810.
5. Tetradecanoyl-CoA => trans-Tetradec-2-enoyl-CoA. Tetradecanoyl-CoA + FAD <=> trans-Tetradec-2-enoyl-CoA + FADH2 (R03990, EC 1.3.8.7, 1.3.99.-). Catalysed by acyl-CoA dehydrogenase: D1345_16325; acyl-CoA dehydrogenase: D1345_11830.
6. trans-Tetradec-2-enoyl-CoA <=> (S)-3-Hydroxytetradecanoyl-CoA. (S)-3-Hydroxytetradecanoyl-CoA <=> trans-Tetradec-2-enoyl-CoA + H2O (R04740, EC 4.2.1.17). Catalysed by enoyl-CoA hydratase: D1345_20080.
7. (S)-3-Hydroxytetradecanoyl-CoA <=> 3-Oxotetradecanoyl-CoA. (S)-3-Hydroxytetradecanoyl-CoA + NAD+ <=> 3-Oxotetradecanoyl-CoA + NADH (R04739, EC 1.1.1.35). Catalysed by 3-hydroxyacyl-CoA dehydrogenase: D1345_11815.
8. 3-Oxotetradecanoyl-CoA <=> Lauroyl-CoA + Acetyl-CoA. Lauroyl-CoA + Acetyl-CoA <=> CoA + 3-Oxotetradecanoyl-CoA (R03858, EC 2.3.1.16). Catalysed by acetyl-CoA acyltransferase: D1345_11810.
9. Lauroyl-CoA => 2-trans-Dodecenoyl-CoA. Lauroyl-CoA + FAD <=> 2-trans-Dodecenoyl-CoA + FADH2 (R03857, EC 1.3.8.7, 1.3.99.-). Catalysed by acyl-CoA dehydrogenase: D1345_16325; acyl-CoA dehydrogenase: D1345_11830.
10. 2-trans-Dodecenoyl-CoA <=> (S)-3-Hydroxydodecanoyl-CoA. (S)-3-Hydroxydodecanoyl-CoA <=> 2-trans-Dodecenoyl-CoA + H2O (R04170, EC 4.2.1.17). Catalysed by enoyl-CoA hydratase: D1345_20080.
11. (S)-3-Hydroxydodecanoyl-CoA <=> 3-Oxododecanoyl-CoA. (S)-3-Hydroxydodecanoyl-CoA + NAD+ <=> 3-Oxododecanoyl-CoA + NADH + H+ (R04741, EC 1.1.1.35). Catalysed by 3-hydroxyacyl-CoA dehydrogenase: D1345_11815.
12. 3-Oxododecanoyl-CoA <=> Decanoyl-CoA + Acetyl-CoA. Decanoyl-CoA + Acetyl-CoA <=> CoA + 3-Oxododecanoyl-CoA (R04742, EC 2.3.1.16). Catalysed by acetyl-CoA acyltransferase: D1345_11810.
13. Decanoyl-CoA => trans-Dec-2-enoyl-CoA. Decanoyl-CoA + FAD <=> trans-Dec-2-enoyl-CoA + FADH2 (R04754, EC 1.3.8.7, 1.3.99.-). Catalysed by acyl-CoA dehydrogenase: D1345_16325; acyl-CoA dehydrogenase: D1345_11830.
14. trans-Dec-2-enoyl-CoA <=> (S)-Hydroxydecanoyl-CoA. (S)-Hydroxydecanoyl-CoA <=> trans-Dec-2-enoyl-CoA + H2O (R04744, EC 4.2.1.17). Catalysed by enoyl-CoA hydratase: D1345_20080.
15. (S)-Hydroxydecanoyl-CoA <=> 3-Oxodecanoyl-CoA. (S)-Hydroxydecanoyl-CoA + NAD+ <=> 3-Oxodecanoyl-CoA + NADH + H+ (R04743, EC 1.1.1.35). Catalysed by 3-hydroxyacyl-CoA dehydrogenase: D1345_11815.
16. 3-Oxodecanoyl-CoA <=> Octanoyl-CoA + Acetyl-CoA. Octanoyl-CoA + Acetyl-CoA <=> CoA + 3-Oxodecanoyl-CoA (R03778, EC 2.3.1.16). Catalysed by acetyl-CoA acyltransferase: D1345_11810.
17. Octanoyl-CoA => trans-Oct-2-enoyl-CoA. Octanoyl-CoA + FAD <=> trans-Oct-2-enoyl-CoA + FADH2 (R03777, EC 1.3.8.7, 1.3.99.-). Catalysed by acyl-CoA dehydrogenase: D1345_16325; acyl-CoA dehydrogenase: D1345_11830.
18. trans-Oct-2-enoyl-CoA <=> (S)-3-Hydroxyoctanoyl-CoA. (S)-3-Hydroxyoctanoyl-CoA <=> trans-Oct-2-enoyl-CoA + H2O (R04746, EC 4.2.1.17). Catalysed by enoyl-CoA hydratase: D1345_20080.
19. (S)-3-Hydroxyoctanoyl-CoA <=> 3-Oxooctanoyl-CoA. (S)-3-Hydroxyoctanoyl-CoA + NAD+ <=> 3-Oxooctanoyl-CoA + NADH + H+ (R04745, EC 1.1.1.35). Catalysed by 3-hydroxyacyl-CoA dehydrogenase: D1345_11815.
20. 3-Oxooctanoyl-CoA <=> Hexanoyl-CoA + Acetyl-CoA. Hexanoyl-CoA + Acetyl-CoA <=> CoA + 3-Oxooctanoyl-CoA (R04747, EC 2.3.1.16). Catalysed by acetyl-CoA acyltransferase: D1345_11810.
21. Hexanoyl-CoA => trans-Hex-2-enoyl-CoA. Hexanoyl-CoA + FAD <=> trans-Hex-2-enoyl-CoA + FADH2 (R04751, EC 1.3.8.7, 1.3.99.-). Catalysed by acyl-CoA dehydrogenase: D1345_16325; acyl-CoA dehydrogenase: D1345_11830.
22. trans-Hex-2-enoyl-CoA <=> (S)-Hydroxyhexanoyl-CoA. (S)-Hydroxyhexanoyl-CoA <=> trans-Hex-2-enoyl-CoA + H2O (R04749, EC 4.2.1.17). Catalysed by enoyl-CoA hydratase: D1345_20080.
23. (S)-Hydroxyhexanoyl-CoA <=> 3-Oxohexanoyl-CoA. (S)-Hydroxyhexanoyl-CoA + NAD+ <=> 3-Oxohexanoyl-CoA + NADH + H+ (R04748, EC 1.1.1.35). Catalysed by 3-hydroxyacyl-CoA dehydrogenase: D1345_11815.
24. 3-Oxohexanoyl-CoA <=> Butanoyl-CoA + Acetyl-CoA. Acetyl-CoA + Butanoyl-CoA <=> CoA + 3-Oxohexanoyl-CoA (R01177, EC 2.3.1.16, 2.3.1.9). Catalysed by acetyl-CoA C-acetyltransferase: D1345_08250, D1345_09640; acetyl-CoA acyltransferase: D1345_11810.
25. Butanoyl-CoA => Crotonoyl-CoA. Butanoyl-CoA + FAD <=> FADH2 + Crotonoyl-CoA (R01175, EC 1.3.8.7, 1.3.99.-). Catalysed by acyl-CoA dehydrogenase: D1345_16325; acyl-CoA dehydrogenase: D1345_11830.
26. Crotonoyl-CoA <=> (S)-3-Hydroxybutanoyl-CoA. (S)-3-Hydroxybutanoyl-CoA <=> Crotonoyl-CoA + H2O (R03026, EC 4.2.1.17). Catalysed by enoyl-CoA hydratase: D1345_20080.
27. (S)-3-Hydroxybutanoyl-CoA <=> Acetoacetyl-CoA. (S)-3-Hydroxybutanoyl-CoA + NAD+ <=> Acetoacetyl-CoA + NADH + H+ (R01975, EC 1.1.1.35). Catalysed by 3-hydroxyacyl-CoA dehydrogenase: D1345_11815.
28. Acetoacetyl-CoA <=> Acetyl-CoA. 2 Acetyl-CoA <=> CoA + Acetoacetyl-CoA (R00238, EC 2.3.1.16, 2.3.1.9). Catalysed by acetyl-CoA C-acetyltransferase: D1345_08250, D1345_09640; acetyl-CoA acyltransferase: D1345_11810.

## Further reactions
Hexadecanoic acid <=> Palmitoyl-CoA. ATP + Hexadecanoic acid + CoA <=> AMP + Palmitoyl-CoA + Diphosphate (R01280, EC 6.2.1.3). Catalysed by long-chain-fatty-acid---CoA ligase: D1345_06070, D1345_19295, D1345_06165.
Glutaryl-CoA => Crotonoyl-CoA. Glutaryl-CoA + FAD <=> FADH2 + Crotonoyl-CoA + CO2 (R02487, EC 1.3.8.6). Catalysed by glutaryl-CoA dehydrogenase: D1345_02965.
Primary alcohol <=> Aldehyde. Primary alcohol + NAD+ <=> Aldehyde + NADH + H+ (R00623, EC 1.1.1.1). Catalysed by S-(hydroxymethyl)glutathione dehydrogenase / alcohol dehydrogenase: D1345_20275; acetaldehyde dehydrogenase / alcohol dehydrogenase: D1345_04050; alcohol dehydrogenase: D1345_08650.

## Modules complete in this genome
beta-Oxidation, acyl-CoA synthesis (M00086)
beta-Oxidation (M00087)
